cardiolipin metabolic pathway
Ictidomys tridecemlineatus, Rat Genome Database Pathway Ontology annotations

Those metabolic reactions involved in the synthesis, utilization and/or degradation of cardiolipin. The molecule is derived from phosphatidylglycerol as an immature cardiolipin, and further remodeled by phospholipases. Cardiolipin is important for a range of mitochondrial functions.

Identifier: PW:0001344
Parent terms: is a phosphatidylglycerol metabolic pathway
Child terms with annotated genes: cardiolipin biosynthetic pathway (4)
Evidence codes: ISO sequence orthology

Genes annotated directly (4):
- Cycs (cytochrome c, somatic): ISO PMID:24769127
- LOC101959371 (creatine kinase U-type, mitochondrial): ISO PMID:24769127
- Nme4 (NME/NM23 nucleoside diphosphate kinase 4): ISO PMID:24769127
- Tafazzin (tafazzin, phospholipid-lysophospholipid transacylase): ISO PMID:24769127

Further genes annotated to more specific terms (4):
Crls1, Pgs1, Ptpmt1, LOC110597420
